Ligand: NODAL
Organism: Callithrix jacchus

Receptors in cell-cell communication lists:
- ACVR1B: listed by ConnectomeDB2025; inferred from the human pair; PMID 11485994, 11952836
- ACVR1C: listed by ConnectomeDB2025; inferred from the human pair; PMID 11485994, 12606401
- ACVR2A: listed by ConnectomeDB2025; inferred from the human pair; PMID 11952836
- ACVR2B: listed by ConnectomeDB2025; inferred from the human pair; PMID 11485994, 11952836
- BMPR2: listed by ConnectomeDB2025; inferred from the human pair; PMID 35643319